Organism: Acer truncatum
Source: MapMan bin assignment (PLAZA 5.0)

Genes assigned to this bin (1):
- Atru.chr13.2366

MapMan bin: Lipid metabolism > glycerolipid biosynthesis > phosphatidylethanolamine > mitochondrial phosphatidylserine decarboxylation pathway > membrane juxtaposition-dependent route > MICOS complex > component Mic10
Identifier: 5.2.4.3.2.1.2
Parent bin: Lipid metabolism > glycerolipid biosynthesis > phosphatidylethanolamine > mitochondrial phosphatidylserine decarboxylation pathway > membrane juxtaposition-dependent route > MICOS complex
